One subsystem of EMBL GEMs Limnohabitans planktonicus II D5, a genome-scale metabolic model of Limnohabitans planktonicus II D5: 158 reactions and 20 genes.
The model file names no subsystems; reactions are grouped by the subsystem or pathway that their identifiers have in BiGG, VMH, KEGG or MetaCyc, so a group may be only a fragment of its pathway.

1. 2-acyl-glycerophospho-ethanolamine acyltransferase (n-C14:0)
   2-Acyl-sn-glycero-3-phosphoethanolamine (n-C14:0) + ATP + Tetradecanoate (n-C14:0) → AMP + Phosphatidylethanolamine (ditetradecanoyl, n-C14:0) + Diphosphate  (cytosol)
   Genes: WP_053172585.1

2. 2-acyl-glycerophospho-ethanolamine acyltransferase (n-C16:1)
   2-Acyl-sn-glycero-3-phosphoethanolamine (n-C16:1) + ATP + Hexadecenoate (n-C16:1) → AMP + Phosphatidylethanolamine (dihexadec-9enoyl, n-C16:1) + Diphosphate  (cytosol)
   Genes: WP_053172585.1

3. 2-acyl-glycerophospho-ethanolamine acyltransferase (n-C18:1)
   2-Acyl-sn-glycero-3-phosphoethanolamine (n-C18:1) + ATP + Octadecenoate (n-C18:1) → AMP + Phosphatidylethanolamine (dioctadec-11-enoyl, n-C18:1) + Diphosphate  (cytosol)
   Genes: WP_053172585.1

4. 2-acyl-glycerophospho-glycerol acyltransferase (n-C14:0)
   2-Acyl-sn-glycero-3-phosphoglycerol (n-C14:0) + ATP + Tetradecanoate (n-C14:0) → AMP + Phosphatidylglycerol (ditetradecanoyl, n-C14:0) + Diphosphate  (cytosol)
   Genes: WP_053172585.1

5. 2-acyl-glycerophospho-glycerol acyltransferase (n-C16:1)
   2-Acyl-sn-glycero-3-phosphoglycerol (n-C16:1) + ATP + Hexadecenoate (n-C16:1) → AMP + Phosphatidylglycerol (dihexadec-9-enoyl, n-C16:1) + Diphosphate  (cytosol)
   Genes: WP_053172585.1

6. 2-acyl-glycerophospho-glycerol acyltransferase (n-C18:1)
   2-Acyl-sn-glycero-3-phosphoglycerol (n-C18:1) + ATP + Octadecenoate (n-C18:1) → AMP + Phosphatidylglycerol (dioctadec-11-enoyl, n-C18:1) + Diphosphate  (cytosol)
   Genes: WP_053172585.1

7. Acyl-(acyl carrier protein):phosphate acyltransferase (C12:0)
   Dodecanoyl-ACP (n-C12:0ACP) + H+ + Phosphate → Acyl carrier protein + Dodecanoly-phosphate (n-C12:0)  (cytosol)
   Genes: WP_053170272.1 or (WP_019427049.1 and WP_053170272.1)

8. Acyl-phosphate:glycerol-3-phosphate acyltransferase (C12:0)
   Dodecanoly-phosphate (n-C12:0) + Glycerol 3-phosphate → 1-dodecanoyl-sn-glycerol 3-phosphate + H+ + Phosphate  (cytosol)
   Genes: WP_053174788.1

9. 1-tetradecanoyl-sn-glycerol 3-phosphate O-acyltransferase (n-C12:0), EC 2.3.1.51
   1-dodecanoyl-sn-glycerol 3-phosphate + Dodecanoyl-ACP (n-C12:0ACP) → Acyl carrier protein + 1,2-didodecanoyl-sn-glycerol 3-phosphate  (cytosol)
   Genes: WP_053171911.1 or WP_053172393.1

10. CDP-diacylglycerol synthetase (n-C12:0), EC 2.7.7.41
   CTP + H+ + 1,2-didodecanoyl-sn-glycerol 3-phosphate → CDP-1,2-didodecanoylglycerol + Diphosphate  (cytosol)
   Genes: WP_053177027.1

11. Phosphatidylglycerol synthase (n-C12:0), EC 2.7.8.5
   CDP-1,2-didodecanoylglycerol + Glycerol 3-phosphate → CMP + H+ + Phosphatidylglycerophosphate (didodecanoyl, n-C12:0)  (cytosol)
   Genes: WP_053176868.1

12. Phosphatidylglycerol phosphate phosphatase (n-C14:0), EC 3.1.3.27
   H2O + Phosphatidylglycerophosphate (didodecanoyl, n-C12:0) → Phosphatidylglycerol (didodecanoyl, n-C12:0) + Phosphate  (cytosol)
   Genes: WP_053172511.1

13. Phosphatidylserine syntase (n-C12:0), EC 2.7.8.8
   CDP-1,2-didodecanoylglycerol + L-Serine → CMP + H+ + Phosphatidylserine (didodecanoyl, n-C12:0)  (cytosol)
   Genes: WP_053176890.1

14. Phosphatidylserine decarboxylase (n-C12:0), EC 4.1.1.65
   H+ + Phosphatidylserine (didodecanoyl, n-C12:0) → CO2 + Phosphatidylethanolamine (didodecanoyl, n-C12:0)  (cytosol)
   Genes: WP_053169045.1 or WP_053170937.1

15. Phosphatidate phosphatase (n-C12:0)
   H2O + 1,2-didodecanoyl-sn-glycerol 3-phosphate → 1,2-Diacyl-sn-glycerol (didodecanoyl, n-C12:0) + Phosphate  (cytosol)

16. Diacylglycerol kinase (n-C12:0)
   1,2-Diacyl-sn-glycerol (didodecanoyl, n-C12:0) + ATP → ADP + H+ + 1,2-didodecanoyl-sn-glycerol 3-phosphate  (cytosol)
   Genes: WP_053175380.1

17. Acylphosphatase (C12:0)
   Dodecanoly-phosphate (n-C12:0) + H2O → Dodecanoate (n-C12:0) + 2 H+ + Phosphate  (cytosol)

18. 2-acyl-glycerophospho-ethanolamine acyltransferase (n-C12:0)
   2-Acyl-sn-glycero-3-phosphoethanolamine (n-C12:0) + ATP + Dodecanoate (n-C12:0) → AMP + Phosphatidylethanolamine (didodecanoyl, n-C12:0) + Diphosphate  (cytosol)
   Genes: WP_053172585.1

19. 2-acyl-glycerophospho-glycerol acyltransferase (n-C12:0)
   2-Acyl-sn-glycero-3-phosphoglycerol (n-C12:0) + ATP + Dodecanoate (n-C12:0) → AMP + Phosphatidylglycerol (didodecanoyl, n-C12:0) + Diphosphate  (cytosol)
   Genes: WP_053172585.1

20. Acyl-(acyl carrier protein):phosphate acyltransferase (C14:0)
   H+ + Myristoyl-ACP (n-C14:0ACP) + Phosphate → Acyl carrier protein + Tetradecanoyl-phosphate (n-C14:0)  (cytosol)
   Genes: WP_053170272.1 or (WP_019427049.1 and WP_053170272.1)

21. Acyl-phosphate:glycerol-3-phosphate acyltransferase (C14:0)
   Glycerol 3-phosphate + Tetradecanoyl-phosphate (n-C14:0) → 1-tetradecanoyl-sn-glycerol 3-phosphate + H+ + Phosphate  (cytosol)
   Genes: WP_053174788.1

22. 1-tetradecanoyl-sn-glycerol 3-phosphate O-acyltransferase (n-C14:0), EC 2.3.1.51
   1-tetradecanoyl-sn-glycerol 3-phosphate + Myristoyl-ACP (n-C14:0ACP) → Acyl carrier protein + 1,2-ditetradecanoyl-sn-glycerol 3-phosphate  (cytosol)
   Genes: WP_053171911.1 or WP_053172393.1

23. CDP-diacylglycerol synthetase (n-C14:0), EC 2.7.7.41
   CTP + H+ + 1,2-ditetradecanoyl-sn-glycerol 3-phosphate → CDP-1,2-ditetradecanoylglycerol + Diphosphate  (cytosol)

24. Phosphatidylglycerol synthase (n-C14:0)
   CDP-1,2-ditetradecanoylglycerol + Glycerol 3-phosphate → CMP + H+ + Phosphatidylglycerophosphate (ditetradecanoyl, n-C14:0)  (cytosol)
   Genes: WP_053176868.1

25. Phosphatidylglycerol phosphate phosphatase (n-C14:0)
   H2O + Phosphatidylglycerophosphate (ditetradecanoyl, n-C14:0) → Phosphatidylglycerol (ditetradecanoyl, n-C14:0) + Phosphate  (cytosol)
   Genes: WP_053172511.1

26. Phosphatidylserine syntase (n-C14:0)
   CDP-1,2-ditetradecanoylglycerol + L-Serine → CMP + H+ + Phosphatidylserine (ditetradecanoyl, n-C14:0)  (cytosol)
   Genes: WP_053176890.1

27. Phosphatidylserine decarboxylase (n-C14:0)
   H+ + Phosphatidylserine (ditetradecanoyl, n-C14:0) → CO2 + Phosphatidylethanolamine (ditetradecanoyl, n-C14:0)  (cytosol)
   Genes: WP_053169045.1

28. Phosphatidate phosphatase (n-C14:0)
   H2O + 1,2-ditetradecanoyl-sn-glycerol 3-phosphate → 1,2-Diacyl-sn-glycerol (ditetradecanoyl, n-C14:0) + Phosphate  (cytosol)

29. Diacylglycerol kinase (n-C14:0)
   1,2-Diacyl-sn-glycerol (ditetradecanoyl, n-C14:0) + ATP → ADP + H+ + 1,2-ditetradecanoyl-sn-glycerol 3-phosphate  (cytosol)
   Genes: WP_053175380.1

30. Acyl-(acyl carrier protein):phosphate acyltransferase (C14:1)
   H+ + Phosphate + Cis-tetradec-7-enoyl-[acyl-carrier protein] (n-C14:1) → Acyl carrier protein + Tetradecanoyl-phosphate (n-C14:1)  (cytosol)
   Genes: WP_053170272.1 or (WP_019427049.1 and WP_053170272.1)

31. Acyl-phosphate:glycerol-3-phosphate acyltransferase (C14:1)
   Glycerol 3-phosphate + Tetradecanoyl-phosphate (n-C14:1) → 1-tetradec-7-enoyl-sn-glycerol 3-phosphate + H+ + Phosphate  (cytosol)
   Genes: WP_053174788.1

32. 1-tetradec-7-enoyl-sn-glycerol 3-phosphate O-acyltransferase (n-C14:1), EC 2.3.1.51
   1-tetradec-7-enoyl-sn-glycerol 3-phosphate + Cis-tetradec-7-enoyl-[acyl-carrier protein] (n-C14:1) → Acyl carrier protein + 1,2-ditetradec-7-enoyl-sn-glycerol 3-phosphate  (cytosol)
   Genes: WP_053171911.1 or WP_053172393.1

33. CDP-diacylglycerol synthetase (n-C14:1), EC 2.7.7.41
   CTP + H+ + 1,2-ditetradec-7-enoyl-sn-glycerol 3-phosphate → CDP-1,2-ditetradec-7-enoylglycerol + Diphosphate  (cytosol)

34. Phosphatidylglycerol synthase (n-C14:1)
   CDP-1,2-ditetradec-7-enoylglycerol + Glycerol 3-phosphate → CMP + H+ + Phosphatidylglycerophosphate (ditetradec-7-enoyl, n-C14:1)  (cytosol)
   Genes: WP_053176868.1

35. Phosphatidylglycerol phosphate phosphatase (n-C14:1)
   H2O + Phosphatidylglycerophosphate (ditetradec-7-enoyl, n-C14:1) → Phosphatidylglycerol (ditetradec-7-enoyl, n-C14:1) + Phosphate  (cytosol)
   Genes: WP_053172511.1

36. Phosphatidylserine syntase (n-C14:1)
   CDP-1,2-ditetradec-7-enoylglycerol + L-Serine → CMP + H+ + Phosphatidylserine (ditetradec-7-enoyl, n-C14:1)  (cytosol)
   Genes: WP_053176890.1

37. Phosphatidylserine decarboxylase (n-C14:1)
   H+ + Phosphatidylserine (ditetradec-7-enoyl, n-C14:1) → CO2 + Phosphatidylethanolamine (ditetradec-7-enoyl, n-C14:1)  (cytosol)
   Genes: WP_053169045.1

38. Phosphatidate phosphatase (n-C14:1)
   H2O + 1,2-ditetradec-7-enoyl-sn-glycerol 3-phosphate → 1,2-Diacyl-sn-glycerol (ditetradec-7-enoyl, n-C14:1) + Phosphate  (cytosol)

39. Diacylglycerol kinase (n-C14:1)
   1,2-Diacyl-sn-glycerol (ditetradec-7-enoyl, n-C14:1) + ATP → ADP + H+ + 1,2-ditetradec-7-enoyl-sn-glycerol 3-phosphate  (cytosol)
   Genes: WP_053175380.1

40. Acyl-(acyl carrier protein):phosphate acyltransferase (C16:0)
   H+ + Palmitoyl-ACP (n-C16:0ACP) + Phosphate → Acyl carrier protein + Hexadecanoyl-phosphate (n-C16:0)  (cytosol)
   Genes: WP_053170272.1 or (WP_019427049.1 and WP_053170272.1)

41. Acyl-phosphate:glycerol-3-phosphate acyltransferase (C16:0)
   Glycerol 3-phosphate + Hexadecanoyl-phosphate (n-C16:0) → 1-hexadecanoyl-sn-glycerol 3-phosphate + H+ + Phosphate  (cytosol)
   Genes: WP_053174788.1

42. 1-hexadecanoyl-sn-glycerol 3-phosphate O-acyltransferase (n-C16:0), EC 2.3.1.51
   1-hexadecanoyl-sn-glycerol 3-phosphate + Palmitoyl-ACP (n-C16:0ACP) → Acyl carrier protein + 1,2-dihexadecanoyl-sn-glycerol 3-phosphate  (cytosol)
   Genes: WP_053171911.1 or WP_053172393.1

43. CDP-diacylglycerol synthetase (n-C16:0), EC 2.7.7.41
   CTP + H+ + 1,2-dihexadecanoyl-sn-glycerol 3-phosphate → CDP-1,2-dihexadecanoylglycerol + Diphosphate  (cytosol)
   Genes: WP_053177027.1

44. Phosphatidylglycerol synthase (n-C16:0), EC 2.7.8.5
   CDP-1,2-dihexadecanoylglycerol + Glycerol 3-phosphate → CMP + H+ + Phosphatidylglycerophosphate (dihexadecanoyl, n-C16:0)  (cytosol)
   Genes: WP_053176868.1

45. Phosphatidylglycerol phosphate phosphatase (n-C16:0), EC 3.1.3.27
   H2O + Phosphatidylglycerophosphate (dihexadecanoyl, n-C16:0) → Phosphatidylglycerol (dihexadecanoyl, n-C16:0) + Phosphate  (cytosol)
   Genes: WP_053172511.1

46. Phosphatidylserine syntase (n-C16:0), EC 2.7.8.8
   CDP-1,2-dihexadecanoylglycerol + L-Serine → CMP + H+ + Phosphatidylserine (dihexadecanoyl, n-C16:0)  (cytosol)
   Genes: WP_053176890.1

47. Phosphatidylserine decarboxylase (n-C16:0), EC 4.1.1.65
   H+ + Phosphatidylserine (dihexadecanoyl, n-C16:0) → CO2 + Phosphatidylethanolamine (dihexadecanoyl, n-C16:0)  (cytosol)
   Genes: WP_053169045.1 or WP_053170937.1

48. Phosphatidate phosphatase (n-C16:0), EC 3.1.3.4
   H2O + 1,2-dihexadecanoyl-sn-glycerol 3-phosphate → 1,2-Diacyl-sn-glycerol (dihexadecanoyl, n-C16:0) + Phosphate  (cytosol)

49. Diacylglycerol kinase (n-C16:0), EC 2.7.1.107
   1,2-Diacyl-sn-glycerol (dihexadecanoyl, n-C16:0) + ATP → ADP + H+ + 1,2-dihexadecanoyl-sn-glycerol 3-phosphate  (cytosol)
   Genes: WP_053175380.1

50. Acyl-(acyl carrier protein):phosphate acyltransferase (C16:1)
   H+ + Cis-hexadec-9-enoyl-[acyl-carrier protein] (n-C16:1) + Phosphate → Acyl carrier protein + Hexadecanoyl-phosphate (n-C16:1)  (cytosol)
   Genes: WP_053170272.1 or (WP_019427049.1 and WP_053170272.1)

51. Acyl-phosphate:glycerol-3-phosphate acyltransferase (C16:1)
   Glycerol 3-phosphate + Hexadecanoyl-phosphate (n-C16:1) → 1-hexadec-9-enoyl-sn-glycerol 3-phosphate + H+ + Phosphate  (cytosol)
   Genes: WP_053174788.1

52. 1-hexadec-7-enoyl-sn-glycerol 3-phosphate O-acyltransferase (n-C16:1), EC 2.3.1.51
   1-hexadec-9-enoyl-sn-glycerol 3-phosphate + Cis-hexadec-9-enoyl-[acyl-carrier protein] (n-C16:1) → Acyl carrier protein + 1,2-dihexadec-9-enoyl-sn-glycerol 3-phosphate  (cytosol)
   Genes: WP_053171911.1 or WP_053172393.1

53. CDP-diacylglycerol synthetase (n-C16:1), EC 2.7.7.41
   CTP + H+ + 1,2-dihexadec-9-enoyl-sn-glycerol 3-phosphate → CDP-1,2-dihexadec-9-enoylglycerol + Diphosphate  (cytosol)
   Genes: WP_053177027.1

54. Phosphatidylglycerol synthase (n-C16:1), EC 2.7.8.5
   CDP-1,2-dihexadec-9-enoylglycerol + Glycerol 3-phosphate → CMP + H+ + Phosphatidylglycerophosphate (dihexadec-9-enoyl, n-C16:1)  (cytosol)
   Genes: WP_053176868.1

55. Phosphatidylglycerol phosphate phosphatase (n-C16:1), EC 3.1.3.27
   H2O + Phosphatidylglycerophosphate (dihexadec-9-enoyl, n-C16:1) → Phosphatidylglycerol (dihexadec-9-enoyl, n-C16:1) + Phosphate  (cytosol)
   Genes: WP_053172511.1

56. Phosphatidylserine syntase (n-C16:1), EC 2.7.8.8
   CDP-1,2-dihexadec-9-enoylglycerol + L-Serine → CMP + H+ + Phosphatidylserine (dihexadec-9-enoyl, n-C16:1)  (cytosol)
   Genes: WP_053176890.1

57. Phosphatidylserine decarboxylase (n-C16:1), EC 4.1.1.65
   H+ + Phosphatidylserine (dihexadec-9-enoyl, n-C16:1) → CO2 + Phosphatidylethanolamine (dihexadec-9enoyl, n-C16:1)  (cytosol)
   Genes: WP_053169045.1 or WP_053170937.1

58. Acyl-(acyl carrier protein):phosphate acyltransferase (C18:0)
   H+ + Octadecanoyl-ACP (n-C18:0ACP) + Phosphate → Acyl carrier protein + Octadecanoyl-phosphate (n-C18:0)  (cytosol)
   Genes: WP_053170272.1 or (WP_019427049.1 and WP_053170272.1)

59. Acyl-phosphate:glycerol-3-phosphate acyltransferase (C18:0)
   Glycerol 3-phosphate + Octadecanoyl-phosphate (n-C18:0) → 1-octadecanoyl-sn-glycerol 3-phosphate + H+ + Phosphate  (cytosol)
   Genes: WP_053174788.1

60. 1-octadecanoyl-sn-glycerol 3-phosphate O-acyltransferase (n-C18:0), EC 2.3.1.51
   1-octadecanoyl-sn-glycerol 3-phosphate + Octadecanoyl-ACP (n-C18:0ACP) → Acyl carrier protein + 1,2-dioctadecanoyl-sn-glycerol 3-phosphate  (cytosol)
   Genes: WP_053171911.1 or WP_053172393.1

61. CDP-diacylglycerol synthetase (n-C18:0), EC 2.7.7.41
   CTP + H+ + 1,2-dioctadecanoyl-sn-glycerol 3-phosphate → CDP-1,2-dioctadecanoylglycerol + Diphosphate  (cytosol)
   Genes: WP_053177027.1

62. Phosphatidylglycerol synthase (n-C18:0), EC 2.7.8.5
   CDP-1,2-dioctadecanoylglycerol + Glycerol 3-phosphate → CMP + H+ + Phosphatidylglycerophosphate (dioctadecanoyl, n-C18:0)  (cytosol)
   Genes: WP_053176868.1

63. Phosphatidylglycerol phosphate phosphatase (n-C18:0), EC 3.1.3.27
   H2O + Phosphatidylglycerophosphate (dioctadecanoyl, n-C18:0) → Phosphatidylglycerol (dioctadecanoyl, n-C18:0) + Phosphate  (cytosol)
   Genes: WP_053172511.1

64. Phosphatidylserine syntase (n-C18:0), EC 2.7.8.8
   CDP-1,2-dioctadecanoylglycerol + L-Serine → CMP + H+ + Phosphatidylserine (dioctadecanoyl, n-C18:0)  (cytosol)
   Genes: WP_053176890.1

65. Phosphatidylserine decarboxylase (n-C18:0), EC 4.1.1.65
   H+ + Phosphatidylserine (dioctadecanoyl, n-C18:0) → CO2 + Phosphatidylethanolamine (dioctadecanoyl, n-C18:0)  (cytosol)
   Genes: WP_053169045.1 or WP_053170937.1

66. Phosphatidate phosphatase (n-C18:0)
   H2O + 1,2-dioctadecanoyl-sn-glycerol 3-phosphate → 1,2-Diacyl-sn-glycerol (dioctadecanoyl, n-C18:0) + Phosphate  (cytosol)

67. Diacylglycerol kinase (n-C18:0)
   1,2-Diacyl-sn-glycerol (dioctadecanoyl, n-C18:0) + ATP → ADP + H+ + 1,2-dioctadecanoyl-sn-glycerol 3-phosphate  (cytosol)
   Genes: WP_053175380.1

68. Acyl-(acyl carrier protein):phosphate acyltransferase (C18:1)
   H+ + Cis-octadec-11-enoyl-[acyl-carrier protein] (n-C18:1) + Phosphate → Acyl carrier protein + Octadecanoyl-phosphate (n-C18:1)  (cytosol)
   Genes: WP_053170272.1 or (WP_019427049.1 and WP_053170272.1)

69. Acyl-phosphate:glycerol-3-phosphate acyltransferase (C18:1)
   Glycerol 3-phosphate + Octadecanoyl-phosphate (n-C18:1) → 1-octadec-11-enoyl-sn-glycerol 3-phosphate + H+ + Phosphate  (cytosol)
   Genes: WP_053174788.1

70. 1-octadec-7-enoyl-sn-glycerol 3-phosphate O-acyltransferase (n-C18:1), EC 2.3.1.51
   1-octadec-11-enoyl-sn-glycerol 3-phosphate + Cis-octadec-11-enoyl-[acyl-carrier protein] (n-C18:1) → Acyl carrier protein + 1,2-dioctadec-11-enoyl-sn-glycerol 3-phosphate  (cytosol)
   Genes: WP_053171911.1 or WP_053172393.1

71. CDP-diacylglycerol synthetase (n-C18:1), EC 2.7.7.41
   CTP + H+ + 1,2-dioctadec-11-enoyl-sn-glycerol 3-phosphate → CDP-1,2-dioctadec-11-enoylglycerol + Diphosphate  (cytosol)
   Genes: WP_053177027.1

72. Phosphatidylglycerol synthase (n-C18:1), EC 2.7.8.5
   CDP-1,2-dioctadec-11-enoylglycerol + Glycerol 3-phosphate → CMP + H+ + Phosphatidylglycerophosphate (dioctadec-11-enoyl, n-C18:1)  (cytosol)
   Genes: WP_053176868.1

73. Phosphatidylglycerol phosphate phosphatase (n-C18:1), EC 3.1.3.27
   H2O + Phosphatidylglycerophosphate (dioctadec-11-enoyl, n-C18:1) → Phosphatidylglycerol (dioctadec-11-enoyl, n-C18:1) + Phosphate  (cytosol)
   Genes: WP_053172511.1

74. Phosphatidylserine syntase (n-C18:1), EC 2.7.8.8
   CDP-1,2-dioctadec-11-enoylglycerol + L-Serine → CMP + H+ + Phosphatidylserine (dioctadec-11-enoyl, n-C18:1)  (cytosol)
   Genes: WP_053176890.1

75. Phosphatidylserine decarboxylase (n-C18:1), EC 4.1.1.65
   H+ + Phosphatidylserine (dioctadec-11-enoyl, n-C18:1) → CO2 + Phosphatidylethanolamine (dioctadec-11-enoyl, n-C18:1)  (cytosol)
   Genes: WP_053169045.1 or WP_053170937.1

76. Diacylglycerol kinase (n-C16:1)
   1,2-Diacyl-sn-glycerol (dihexadec-9-enoyl, n-C16:1) + ATP → ADP + H+ + 1,2-dihexadec-9-enoyl-sn-glycerol 3-phosphate  (cytosol)
   Genes: WP_053175380.1

77. Diacylglycerol kinase (n-C18:1)
   1,2-Diacyl-sn-glycerol (dioctadec-11-enoyl, n-C18:1) + ATP → ADP + H+ + 1,2-dioctadec-11-enoyl-sn-glycerol 3-phosphate  (cytosol)
   Genes: WP_053175380.1

78. Glycerophosphodiester phosphodiesterase (Glycerophosphocholine), EC 3.1.4.46
   Sn-Glycero-3-phosphocholine + H2O → Choline + Glycerol 3-phosphate + H+  (cytosol)
   Genes: WP_053171782.1 or WP_053176978.1

79. Glycerol-3-phosphate acyltransferase (C12:0), EC 2.3.1.15
   Dodecanoyl-ACP (n-C12:0ACP) + Glycerol 3-phosphate → 1-dodecanoyl-sn-glycerol 3-phosphate + Acyl carrier protein  (cytosol)
   Genes: WP_053170272.1

80. Glycerol-3-phosphate acyltransferase (C14:0), EC 2.3.1.15
   Glycerol 3-phosphate + Myristoyl-ACP (n-C14:0ACP) → 1-tetradecanoyl-sn-glycerol 3-phosphate + Acyl carrier protein  (cytosol)
   Genes: WP_053170272.1

81. Glycerol-3-phosphate acyltransferase (C16:0), EC 2.3.1.15
   Glycerol 3-phosphate + Palmitoyl-ACP (n-C16:0ACP) → 1-hexadecanoyl-sn-glycerol 3-phosphate + Acyl carrier protein  (cytosol)
   Genes: WP_053170272.1

82. Glycerol-3-phosphate acyltransferase (C16:1), EC 2.3.1.15
   Glycerol 3-phosphate + Cis-hexadec-9-enoyl-[acyl-carrier protein] (n-C16:1) → 1-hexadec-9-enoyl-sn-glycerol 3-phosphate + Acyl carrier protein  (cytosol)
   Genes: WP_053170272.1

83. Glycerol-3-phosphate acyltransferase (C18:0), EC 2.3.1.15
   Glycerol 3-phosphate + Octadecanoyl-ACP (n-C18:0ACP) → 1-octadecanoyl-sn-glycerol 3-phosphate + Acyl carrier protein  (cytosol)
   Genes: WP_053170272.1

84. Glycerol-3-phosphate acyltransferase (C18:1), EC 2.3.1.15
   Glycerol 3-phosphate + Cis-octadec-11-enoyl-[acyl-carrier protein] (n-C18:1) → 1-octadec-11-enoyl-sn-glycerol 3-phosphate + Acyl carrier protein  (cytosol)
   Genes: WP_053170272.1

85. Glycerol-3-phosphate dehydrogenase (NAD), EC 1.1.1.94
   Glycerol 3-phosphate + NAD+ ⇌ Dihydroxyacetone phosphate + H+ + NADH  (cytosol)
   Genes: WP_053171205.1 or WP_053176945.1

86. Glycerol-3-phosphate dehydrogenase (NADP), EC 1.1.1.94
   Dihydroxyacetone phosphate + H+ + NADPH → Glycerol 3-phosphate + NADP+  (cytosol)
   Genes: WP_053171205.1

87. Glycerophosphodiester phosphodiesterase (Glycerophosphoserine), EC 3.1.4.46
   Glycerophosphoserine + H2O → Glycerol 3-phosphate + H+ + L-Serine  (cytosol)
   Genes: WP_053171782.1

88. Glycerophosphodiester phosphodiesterase (Glycerophosphoinositol), EC 3.1.4.44
   Sn-Glycero-3-phospho-1-inositol + H2O → Glycerol 3-phosphate + H+ + Myo-Inositol  (cytosol)
   Genes: WP_053171782.1

89. Lysophospholipase L2 (2-acylglycerophosphoethanolamine, n-C16:0), EC 3.1.1.5
   2-Acyl-sn-glycero-3-phosphoethanolamine (n-C16:0) + H2O → Sn-Glycero-3-phosphoethanolamine + H+ + Hexadecanoate (n-C16:0)  (cytosol)
   Genes: WP_053169249.1

90. Glycerophosphodiester phosphodiesterase (Glycerophosphoethanolamine), EC 3.1.4.46
   Sn-Glycero-3-phosphoethanolamine + H2O → Ethanolamine + Glycerol 3-phosphate + H+  (cytosol)
   Genes: WP_053171782.1

91. 2-acyl-glycerophospho-ethanolamine acyltransferase (n-C16:0), EC 2.3.1.40
   2-Acyl-sn-glycero-3-phosphoethanolamine (n-C16:0) + ATP + Hexadecanoate (n-C16:0) → AMP + Phosphatidylethanolamine (dihexadecanoyl, n-C16:0) + Diphosphate  (cytosol)
   Genes: WP_053172585.1

92. 2-acyl-glycerophospho-glycerol acyltransferase (n-C16:0)
   2-Acyl-sn-glycero-3-phosphoglycerol (n-C16:0) + ATP + Hexadecanoate (n-C16:0) → AMP + Phosphatidylglycerol (dihexadecanoyl, n-C16:0) + Diphosphate  (cytosol)
   Genes: WP_053172585.1

93. Lysophospholipase L2 (2-acylglycerophosphoethanolamine, n-C18:0), EC 3.1.1.5
   2-Acyl-sn-glycero-3-phosphoethanolamine (n-C18:0) + H2O → Sn-Glycero-3-phosphoethanolamine + H+ + Octadecanoate (n-C18:0)  (cytosol)
   Genes: WP_053169249.1

94. 2-acyl-glycerophospho-ethanolamine acyltransferase (n-C18:0), EC 2.3.1.40
   2-Acyl-sn-glycero-3-phosphoethanolamine (n-C18:0) + ATP + Octadecanoate (n-C18:0) → AMP + Phosphatidylethanolamine (dioctadecanoyl, n-C18:0) + Diphosphate  (cytosol)
   Genes: WP_053172585.1

95. 2-acyl-glycerophospho-glycerol acyltransferase (n-C18:0)
   2-Acyl-sn-glycero-3-phosphoglycerol (n-C18:0) + ATP + Octadecanoate (n-C18:0) → AMP + Phosphatidylglycerol (dioctadecanoyl, n-C18:0) + Diphosphate  (cytosol)
   Genes: WP_053172585.1

96. Lysophospholipase L2 (2-acylglycerophosphoglycerol, n-C14:1)
   2-Acyl-sn-glycero-3-phosphoglycerol (n-C14:1) + H2O → Glycerophosphoglycerol + H+ + Tetradecenoate (n-C14:1)  (cytosol)

97. Glycerophosphodiester phosphodiesterase (Glycerophosphoglycerol), EC 3.1.4.46
   Glycerophosphoglycerol + H2O → Glycerol + Glycerol 3-phosphate + H+  (cytosol)
   Genes: WP_053171782.1

98. 2-acyl-glycerophospho-ethanolamine acyltransferase (n-C14:1)
   2-Acyl-sn-glycero-3-phosphoethanolamine (n-C14:1) + ATP + Tetradecenoate (n-C14:1) → AMP + Phosphatidylethanolamine (ditetradec-7-enoyl, n-C14:1) + Diphosphate  (cytosol)
   Genes: WP_053172585.1

99. 2-acyl-glycerophospho-glycerol acyltransferase (n-C14:1)
   2-Acyl-sn-glycero-3-phosphoglycerol (n-C14:1) + ATP + Tetradecenoate (n-C14:1) → AMP + Phosphatidylglycerol (ditetradec-7-enoyl, n-C14:1) + Diphosphate  (cytosol)
   Genes: WP_053172585.1

100. Phosphatidate phosphatase (periplasmic, n-C18:1)
   H2O + 1,2-dioctadec-11-enoyl-sn-glycerol 3-phosphate → 1,2-Diacyl-sn-glycerol (dioctadec-11-enoyl, n-C18:1) + Phosphate  (periplasm)

101. Phosphatidylglycerol phosphate phosphatase (periplasm, n-C14:0), EC 3.1.3.27
   H2O + Phosphatidylglycerophosphate (didodecanoyl, n-C12:0) → Phosphatidylglycerol (didodecanoyl, n-C12:0) + Phosphate  (periplasm)
   Genes: WP_053172511.1

102. Phospholipase A1 (phosphatidylglycerol, n-C12:0) (periplasm)
   H2O + Phosphatidylglycerol (didodecanoyl, n-C12:0) → 2-Acyl-sn-glycero-3-phosphoglycerol (n-C12:0) + Dodecanoate (n-C12:0) + H+  (periplasm)

103. Phospholipase A2 (phosphatidylglycerol, n-C12:0) (periplasm)
   H2O + Phosphatidylglycerol (didodecanoyl, n-C12:0) → 1-Acyl-sn-glycero-3-phosphoglycerol (n-C12:0) + Dodecanoate (n-C12:0) + H+  (periplasm)

104. Lysophospholipase L1 (2-acylglycerophosphoglycerol, n-C12:0) (periplasm)
   1-Acyl-sn-glycero-3-phosphoglycerol (n-C12:0) + H2O → Dodecanoate (n-C12:0) + Glycerophosphoglycerol + H+  (periplasm)
   Genes: WP_083451342.1

105. Phosphatidylglycerol phosphate phosphatase (periplasm, n-C14:0)
   H2O + Phosphatidylglycerophosphate (ditetradecanoyl, n-C14:0) → Phosphatidylglycerol (ditetradecanoyl, n-C14:0) + Phosphate  (periplasm)
   Genes: WP_053172511.1

106. Phospholipase A1 (phosphatidylglycerol, n-C14:0) (periplasm)
   H2O + Phosphatidylglycerol (ditetradecanoyl, n-C14:0) → 2-Acyl-sn-glycero-3-phosphoglycerol (n-C14:0) + H+ + Tetradecanoate (n-C14:0)  (periplasm)

107. Phospholipase A2 (phosphatidylglycerol, n-C14:0) (periplasm)
   H2O + Phosphatidylglycerol (ditetradecanoyl, n-C14:0) → 1-Acyl-sn-glycero-3-phosphoglycerol (n-C14:0) + H+ + Tetradecanoate (n-C14:0)  (periplasm)

108. Lysophospholipase L1 (2-acylglycerophosphoglycerol, n-C14:0) (periplasm)
   1-Acyl-sn-glycero-3-phosphoglycerol (n-C14:0) + H2O → Glycerophosphoglycerol + H+ + Tetradecanoate (n-C14:0)  (periplasm)
   Genes: WP_083451342.1

109. Phosphatidylglycerol phosphate phosphatase (periplasm, n-C14:1)
   H2O + Phosphatidylglycerophosphate (ditetradec-7-enoyl, n-C14:1) → Phosphatidylglycerol (ditetradec-7-enoyl, n-C14:1) + Phosphate  (periplasm)
   Genes: WP_053172511.1

110. Phospholipase A1 (phosphatidylglycerol, n-C14:1) (periplasm)
   H2O + Phosphatidylglycerol (ditetradec-7-enoyl, n-C14:1) → 2-Acyl-sn-glycero-3-phosphoglycerol (n-C14:1) + H+ + Tetradecenoate (n-C14:1)  (periplasm)

111. Phosphatidylglycerol phosphate phosphatase (periplasm, n-C16:0), EC 3.1.3.27
   H2O + Phosphatidylglycerophosphate (dihexadecanoyl, n-C16:0) → Phosphatidylglycerol (dihexadecanoyl, n-C16:0) + Phosphate  (periplasm)
   Genes: WP_053172511.1

112. Phospholipase A1 (phosphatidylglycerol, n-C16:0) (periplasm)
   H2O + Phosphatidylglycerol (dihexadecanoyl, n-C16:0) → 2-Acyl-sn-glycero-3-phosphoglycerol (n-C16:0) + H+ + Hexadecanoate (n-C16:0)  (periplasm)

113. Phospholipase A2 (phosphatidylglycerol, n-C16:0) (periplasm)
   H2O + Phosphatidylglycerol (dihexadecanoyl, n-C16:0) → 1-Acyl-sn-glycero-3-phosphoglycerol (n-C16:0) + H+ + Hexadecanoate (n-C16:0)  (periplasm)

114. Lysophospholipase L1 (2-acylglycerophosphoglycerol, n-C16:0) (periplasm)
   1-Acyl-sn-glycero-3-phosphoglycerol (n-C16:0) + H2O → Glycerophosphoglycerol + H+ + Hexadecanoate (n-C16:0)  (periplasm)
   Genes: WP_083451342.1

115. Phosphatidylglycerol phosphate phosphatase (periplasm, n-C16:1), EC 3.1.3.27
   H2O + Phosphatidylglycerophosphate (dihexadec-9-enoyl, n-C16:1) → Phosphatidylglycerol (dihexadec-9-enoyl, n-C16:1) + Phosphate  (periplasm)
   Genes: WP_053172511.1

116. Cardiolipin synthase (periplasmic, n-C16:1)
   2 Phosphatidylglycerol (dihexadec-9-enoyl, n-C16:1) ⇌ Cardiolipin (tetrahexadec-9-enoyl, n-C16:1) + Glycerol  (periplasm)
   Genes: WP_053171885.1

117. Cardiolipin hydrolase (periplasm, n-C16:1)
   Cardiolipin (tetrahexadec-9-enoyl, n-C16:1) + H2O → H+ + 1,2-dihexadec-9-enoyl-sn-glycerol 3-phosphate + Phosphatidylglycerol (dihexadec-9-enoyl, n-C16:1)  (periplasm)

118. Phosphatidate phosphatase (periplasmic, n-C16:1)
   H2O + 1,2-dihexadec-9-enoyl-sn-glycerol 3-phosphate → 1,2-Diacyl-sn-glycerol (dihexadec-9-enoyl, n-C16:1) + Phosphate  (periplasm)

119. Phospholipase A2 (phosphatidate, n-C16:1) (periplasm)
   H2O + 1,2-dihexadec-9-enoyl-sn-glycerol 3-phosphate → 1-hexadec-9-enoyl-sn-glycerol 3-phosphate + H+ + Hexadecenoate (n-C16:1)  (periplasm)

120. Lysophospholipase L1 (2-acylglycerophosphotidate, n-C16:1) (periplasm)
   1-hexadec-9-enoyl-sn-glycerol 3-phosphate + H2O → Glycerol 3-phosphate + H+ + Hexadecenoate (n-C16:1)  (periplasm)
   Genes: WP_083451342.1

121. Phospholipase A1 (phosphatidylglycerol, n-C16:1) (periplasm)
   H2O + Phosphatidylglycerol (dihexadec-9-enoyl, n-C16:1) → 2-Acyl-sn-glycero-3-phosphoglycerol (n-C16:1) + H+ + Hexadecenoate (n-C16:1)  (periplasm)

122. Phosphatidylglycerol phosphate phosphatase (periplasm, n-C18:0), EC 3.1.3.27
   H2O + Phosphatidylglycerophosphate (dioctadecanoyl, n-C18:0) → Phosphatidylglycerol (dioctadecanoyl, n-C18:0) + Phosphate  (periplasm)
   Genes: WP_053172511.1

123. Phospholipase A1 (phosphatidylglycerol, n-C18:0) (periplasm)
   H2O + Phosphatidylglycerol (dioctadecanoyl, n-C18:0) → 2-Acyl-sn-glycero-3-phosphoglycerol (n-C18:0) + H+ + Octadecanoate (n-C18:0)  (periplasm)

124. Phospholipase A2 (phosphatidylglycerol, n-C18:0) (periplasm)
   H2O + Phosphatidylglycerol (dioctadecanoyl, n-C18:0) → 1-Acyl-sn-glycero-3-phosphoglycerol (n-C18:0) + H+ + Octadecanoate (n-C18:0)  (periplasm)

125. Lysophospholipase L1 (2-acylglycerophosphoglycerol, n-C18:0) (periplasm)
   1-Acyl-sn-glycero-3-phosphoglycerol (n-C18:0) + H2O → Glycerophosphoglycerol + H+ + Octadecanoate (n-C18:0)  (periplasm)
   Genes: WP_083451342.1

126. Phosphatidylglycerol phosphate phosphatase (periplasm, n-C18:1), EC 3.1.3.27
   H2O + Phosphatidylglycerophosphate (dioctadec-11-enoyl, n-C18:1) → Phosphatidylglycerol (dioctadec-11-enoyl, n-C18:1) + Phosphate  (periplasm)
   Genes: WP_053172511.1

127. Phospholipase A1 (phosphatidylglycerol, n-C18:1) (periplasm)
   H2O + Phosphatidylglycerol (dioctadec-11-enoyl, n-C18:1) → 2-Acyl-sn-glycero-3-phosphoglycerol (n-C18:1) + H+ + Octadecenoate (n-C18:1)  (periplasm)

128. Phospholipase A2 (phosphatidylglycerol, n-C18:1) (periplasm)
   H2O + Phosphatidylglycerol (dioctadec-11-enoyl, n-C18:1) → 1-Acyl-sn-glycero-3-phosphoglycerol (n-C18:1) + H+ + Octadecenoate (n-C18:1)  (periplasm)

129. Lysophospholipase L1 (2-acylglycerophosphoglycerol, n-C18:1) (periplasm)
   1-Acyl-sn-glycero-3-phosphoglycerol (n-C18:1) + H2O → Glycerophosphoglycerol + H+ + Octadecenoate (n-C18:1)  (periplasm)
   Genes: WP_083451342.1

130. Phospholipase A1 (phosphatidylethanolamine, n-C12:0) (periplasm)
   H2O + Phosphatidylethanolamine (didodecanoyl, n-C12:0) → 2-Acyl-sn-glycero-3-phosphoethanolamine (n-C12:0) + Dodecanoate (n-C12:0) + H+  (periplasm)

131. Phospholipase A1 (phosphatidylethanolamine, n-C14:0) (periplasm)
   H2O + Phosphatidylethanolamine (ditetradecanoyl, n-C14:0) → 2-Acyl-sn-glycero-3-phosphoethanolamine (n-C14:0) + H+ + Tetradecanoate (n-C14:0)  (periplasm)

132. Phospholipase A1 (phosphatidylethanolamine, n-C14:1) (periplasm)
   H2O + Phosphatidylethanolamine (ditetradec-7-enoyl, n-C14:1) → 2-Acyl-sn-glycero-3-phosphoethanolamine (n-C14:1) + H+ + Tetradecenoate (n-C14:1)  (periplasm)

133. Phospholipase A1 (phosphatidylethanolamine, n-C16:0) (periplasm), EC 3.1.1.32
   H2O + Phosphatidylethanolamine (dihexadecanoyl, n-C16:0) → 2-Acyl-sn-glycero-3-phosphoethanolamine (n-C16:0) + H+ + Hexadecanoate (n-C16:0)  (periplasm)

134. Phospholipase A1 (phosphatidylethanolamine, n-C16:1) (periplasm)
   H2O + Phosphatidylethanolamine (dihexadec-9enoyl, n-C16:1) → 2-Acyl-sn-glycero-3-phosphoethanolamine (n-C16:1) + H+ + Hexadecenoate (n-C16:1)  (periplasm)

135. Phospholipase A1 (phosphatidylethanolamine, n-C18:0) (periplasm), EC 3.1.1.32
   H2O + Phosphatidylethanolamine (dioctadecanoyl, n-C18:0) → 2-Acyl-sn-glycero-3-phosphoethanolamine (n-C18:0) + H+ + Octadecanoate (n-C18:0)  (periplasm)

136. Phospholipase A1 (phosphatidylethanolamine, n-C18:1) (periplasm)
   H2O + Phosphatidylethanolamine (dioctadec-11-enoyl, n-C18:1) → 2-Acyl-sn-glycero-3-phosphoethanolamine (n-C18:1) + H+ + Octadecenoate (n-C18:1)  (periplasm)

137. Phospholipase A2 (phosphatidate, n-C12:0) (periplasm), EC 3.1.1.4
   H2O + 1,2-didodecanoyl-sn-glycerol 3-phosphate → 1-dodecanoyl-sn-glycerol 3-phosphate + Dodecanoate (n-C12:0) + H+  (periplasm)

138. Lysophospholipase L1 (2-acylglycerophosphotidate, n-C12:0) (periplasm), EC 3.1.1.5
   1-dodecanoyl-sn-glycerol 3-phosphate + H2O → Dodecanoate (n-C12:0) + Glycerol 3-phosphate + H+  (periplasm)
   Genes: WP_083451342.1

139. Phospholipase A2 (phosphatidate, n-C14:0) (periplasm), EC 3.1.1.4
   H2O + 1,2-ditetradecanoyl-sn-glycerol 3-phosphate → 1-tetradecanoyl-sn-glycerol 3-phosphate + H+ + Tetradecanoate (n-C14:0)  (periplasm)

140. Lysophospholipase L1 (2-acylglycerophosphotidate, n-C14:0) (periplasm), EC 3.1.1.5
   1-tetradecanoyl-sn-glycerol 3-phosphate + H2O → Glycerol 3-phosphate + H+ + Tetradecanoate (n-C14:0)  (periplasm)
   Genes: WP_083451342.1

141. Phospholipase A2 (phosphatidate, n-C14:1) (periplasm), EC 3.1.1.4
   H2O + 1,2-ditetradec-7-enoyl-sn-glycerol 3-phosphate → 1-tetradec-7-enoyl-sn-glycerol 3-phosphate + H+ + Tetradecenoate (n-C14:1)  (periplasm)

142. Lysophospholipase L1 (2-acylglycerophosphotidate, n-C14:1) (periplasm), EC 3.1.1.5
   1-tetradec-7-enoyl-sn-glycerol 3-phosphate + H2O → Glycerol 3-phosphate + H+ + Tetradecenoate (n-C14:1)  (periplasm)
   Genes: WP_083451342.1

143. Phospholipase A2 (phosphatidate, n-C16:0) (periplasm), EC 3.1.1.4
   H2O + 1,2-dihexadecanoyl-sn-glycerol 3-phosphate → 1-hexadecanoyl-sn-glycerol 3-phosphate + H+ + Hexadecanoate (n-C16:0)  (periplasm)

144. Lysophospholipase L1 (2-acylglycerophosphotidate, n-C16:0) (periplasm), EC 3.1.1.5
   1-hexadecanoyl-sn-glycerol 3-phosphate + H2O → Glycerol 3-phosphate + H+ + Hexadecanoate (n-C16:0)  (periplasm)
   Genes: WP_083451342.1

145. Phospholipase A2 (phosphatidate, n-C18:0) (periplasm), EC 3.1.1.4
   H2O + 1,2-dioctadecanoyl-sn-glycerol 3-phosphate → 1-octadecanoyl-sn-glycerol 3-phosphate + H+ + Octadecanoate (n-C18:0)  (periplasm)

146. Lysophospholipase L1 (2-acylglycerophosphotidate, n-C18:0) (periplasm), EC 3.1.1.5
   1-octadecanoyl-sn-glycerol 3-phosphate + H2O → Glycerol 3-phosphate + H+ + Octadecanoate (n-C18:0)  (periplasm)
   Genes: WP_083451342.1

147. Phospholipase A2 (phosphatidate, n-C18:1) (periplasm)
   H2O + 1,2-dioctadec-11-enoyl-sn-glycerol 3-phosphate → 1-octadec-11-enoyl-sn-glycerol 3-phosphate + H+ + Octadecenoate (n-C18:1)  (periplasm)

148. Lysophospholipase L1 (2-acylglycerophosphotidate, n-C18:1) (periplasm)
   1-octadec-11-enoyl-sn-glycerol 3-phosphate + H2O → Glycerol 3-phosphate + H+ + Octadecenoate (n-C18:1)  (periplasm)
   Genes: WP_083451342.1

149. Phospholipase A2 (phosphatidylethanolamine, n-C12:0) (periplasm)
   H2O + Phosphatidylethanolamine (didodecanoyl, n-C12:0) → 1-Acyl-sn-glycero-3-phosphoethanolamine (n-C12:0) + Dodecanoate (n-C12:0) + H+  (periplasm)

150. Lysophospholipase L1 (2-acylglycerophosphoethanolamine, n-C12:0) (periplasm)
   1-Acyl-sn-glycero-3-phosphoethanolamine (n-C12:0) + H2O → Dodecanoate (n-C12:0) + Sn-Glycero-3-phosphoethanolamine + H+  (periplasm)
   Genes: WP_083451342.1

151. Phospholipase A2 (phosphatidylethanolamine, n-C14:0) (periplasm)
   H2O + Phosphatidylethanolamine (ditetradecanoyl, n-C14:0) → 1-Acyl-sn-glycero-3-phosphoethanolamine (n-C14:0) + H+ + Tetradecanoate (n-C14:0)  (periplasm)

152. Lysophospholipase L1 (2-acylglycerophosphoethanolamine, n-C14:0) (periplasm)
   1-Acyl-sn-glycero-3-phosphoethanolamine (n-C14:0) + H2O → Sn-Glycero-3-phosphoethanolamine + H+ + Tetradecanoate (n-C14:0)  (periplasm)
   Genes: WP_083451342.1

153. Phospholipase A2 (phosphatidylethanolamine, n-C14:1) (periplasm)
   H2O + Phosphatidylethanolamine (ditetradec-7-enoyl, n-C14:1) → 1-Acyl-sn-glycero-3-phosphoethanolamine (n-C14:1) + H+ + Tetradecenoate (n-C14:1)  (periplasm)

154. Lysophospholipase L1 (2-acylglycerophosphoethanolamine, n-C14:1) (periplasm)
   1-Acyl-sn-glycero-3-phosphoethanolamine (n-C14:1) + H2O → Sn-Glycero-3-phosphoethanolamine + H+ + Tetradecenoate (n-C14:1)  (periplasm)
   Genes: WP_083451342.1

155. Phospholipase A2 (phosphatidylethanolamine, n-C16:1) (periplasm)
   H2O + Phosphatidylethanolamine (dihexadec-9enoyl, n-C16:1) → 1-Acyl-sn-glycero-3-phosphoethanolamine (n-C16:1) + H+ + Hexadecenoate (n-C16:1)  (periplasm)

156. Lysophospholipase L1 (2-acylglycerophosphoethanolamine, n-C16:1) (periplasm)
   1-Acyl-sn-glycero-3-phosphoethanolamine (n-C16:1) + H2O → Sn-Glycero-3-phosphoethanolamine + H+ + Hexadecenoate (n-C16:1)  (periplasm)
   Genes: WP_083451342.1

157. Phospholipase A2 (phosphatidylethanolamine, n-C18:1) (periplasm)
   H2O + Phosphatidylethanolamine (dioctadec-11-enoyl, n-C18:1) → 1-Acyl-sn-glycero-3-phosphoethanolamine (n-C18:1) + H+ + Octadecenoate (n-C18:1)  (periplasm)

158. Lysophospholipase L1 (2-acylglycerophosphoethanolamine, n-C18:1) (periplasm)
   1-Acyl-sn-glycero-3-phosphoethanolamine (n-C18:1) + H2O → Sn-Glycero-3-phosphoethanolamine + H+ + Octadecenoate (n-C18:1)  (periplasm)
   Genes: WP_083451342.1

Subsystem: Glycerophospholipid metabolism